One subsystem of EMBL GEMs Paracoccus sphaerophysae HAMBI 3106, a genome-scale metabolic model of Paracoccus sphaerophysae HAMBI 3106: 5 reactions and 4 genes.
The model file names no subsystems; reactions are grouped by the subsystem or pathway that their identifiers have in BiGG, VMH, KEGG or MetaCyc, so a group may be only a fragment of its pathway.

reaction | equation | compartment | EC | gene rule | PMID
Nicotinate-mononucleotide adenylyltransferase | ATP + Deamino-NAD+ + L-Glutamine + H2O → AMP + L-Glutamate + H+ + Nicotinamide adenine dinucleotide + Diphosphate | cytosol | 6.3.5.1 | WP_036720869.1 | -
Nicotinamide ribonucleotide phosphohydrolase | H2O + NMN → Phosphate + N Ribosylnicotinamide C11H15N2O5 | cytosol | 3.1.3.5 | WP_036718593.1 or WP_036722304.1 | -
Purine nucleoside phosphorylase | Phosphate + N Ribosylnicotinamide C11H15N2O5 ⇌ H+ + Nicotinamide + Alpha-D-Ribose 1-phosphate | cytosol | 2.4.2.1 | WP_036718144.1 | -
Nucleotide phosphatase | H+ + Nicotinate + Alpha-D-Ribose 1-phosphate → Phosphate + Nicotinate D-ribonucleoside | cytosol | 2.4.2.1 | - | -
Nicotinate D-ribonucleotide synthase (ATP) | ATP + Nicotinate D-ribonucleoside → ADP + H+ + Nicotinate D-ribonucleotide | cytosol | 2.7.1.173 | WP_036718593.1 or WP_036722304.1 | -

Subsystem: NAD Metabolism